Taurine and hypotaurine metabolism - Methanimicrococcus stummii
KEGG pathway mees00430
Organism: Methanimicrococcus stummii (Prokaryotes > Archaea > Methanobacteriota > Methanimicrococcus)
Projected from a reference pathway through KEGG orthologs, so not all of it need apply to this organism.
Class: Metabolism > Metabolism of other amino acids

[Phosphate acetyltransferase-acetate kinase pathway, acetyl-CoA => acetate (module M00579, complete in this genome)]
1. Acetyl-CoA <=> Acetyl phosphate. Acetyl-CoA + Orthophosphate <=> CoA + Acetyl phosphate (R00230, EC 2.3.1.8). Catalysed by phosphate acetyltransferase: pta (MmiEs2_00480).
2. Acetyl phosphate <=> Acetate. ATP + Acetate <=> ADP + Acetyl phosphate (R00315, EC 2.7.2.1). Catalysed by acetate kinase: ackA (MmiEs2_00490).

[Modules complete in this genome]
- Phosphate acetyltransferase-acetate kinase pathway, acetyl-CoA => acetate (M00579)
